Target: Lin7b
Organism: Rattus norvegicus (translated from human by orthology)
Evidence: text mining, prediction, high-throughput screens or automatic expansion of pathway diagrams; not curated as such by hand
Identifier: Q9Z252
Protein name: Protein lin-7 homolog B

Text-mined or predicted regulation:
Transcription factors without a cited paper, each regulates transcription of Lin7b: A0A8I5ZMQ8, Egr1, Foxp1, Tfap2c [PAZAR, DoRothEA confidence D]; Rxra [ENCODE-proximal, ReMap, DoRothEA confidence D]